linear furanocoumarin biosynthesis

Organism: Citrullus lanatus subsp. vulgaris cv. Charleston Gray
Source: WatermelonCyc enzyme list, placed on PMN pathways by enzyme name (computationally predicted pathway/genome database)

Steps:
1. umbelliferone + prenyl diphosphate => demethylsuberosin + diphosphate (EC 2.5.1.-; RXN-8382)
   no enzyme is linked to this step in the database
   follows step 5
2. demethylsuberosin + dioxygen + NADPH => (+)-marmesin + NADP+ + H2O (EC 1.14.14.66; RXN-8383)
   no enzyme is linked to this step in the database
3. (+)-marmesin + NADPH + dioxygen => psoralen + NADP+ + acetone + H2O (EC 1.14.14.141; RXN-8386)
   enzyme: psoralen synthase, encoded by CLCG06G017460
4. psoralen + NADPH + H2O => bergaptol + NADP+ (RXN-8387)
   no enzyme is linked to this step in the database
5. bergaptol + S-adenosyl-L-methionine => bergapten + S-adenosyl-L-homocysteine (EC 2.1.1.69; 2.1.1.69-RXN)
   no enzyme is linked to this step in the database

Genes (1): CLCG06G017460

Identifier: PWY-5365
Pathway class: Coumarins Biosynthesis
Expected taxonomic range: Magnoliophyta
Evidence in the reference record: computational

Summary (from the reference record of this pathway):
Linear furanocoumarin biosynthesis is stimulated by fungal elicitors [PMID 6682038, 8062387] and stresses, such as wounding or acid fog, and serve to reinforce the cell wall. Biosynthesis of bergapten is the last fully elucidated step in this biosynthetic pathway. Further hydoxylated and methyl ester forms are known to be produced through a series of as yet unidentified reactions.
